Organism: Aquilegia oxysepala
Source: MapMan bin assignment (PLAZA 5.0)

Genes assigned to this bin (1):
- Aqoxy5G02465

MapMan bin: Cell cycle organisation > DNA replication > telomere replication > telomere integrity maintenance complex > component STN1
Identifier: 13.2.5.2.1
Parent bin: Cell cycle organisation > DNA replication > telomere replication > telomere integrity maintenance complex
